EMBL GEMs Desulfomicrobium baculatum DSM 4028: Exchange and demand reactions
Organism: Desulfomicrobium baculatum DSM 4028
130 reactions.

Boundary reactions, extracellular space, both ways: D-Glucose; H2O; H+; 2-Phosphoglycolate; L-Leucine; 3-Methylbutanoic acid; L-alanine-D-glutamate-meso-2,6-diaminoheptanedioate; 4-Hydroxy-benzyl alcohol; 4-Hydroxybenzoate; L-Alanine; Chloride; L-alanine-D-glutamate-meso-2,6-diaminoheptanedioate-D-alanine; Acetaldehyde; Acetate; Choline; Phosphate; Ammonium; D-Alanyl-D-alanine; L-Asparagine; D-Alanine; L-Glutamine; L-Threonine; Cys-Gly; Maltose; Fe3+; L-Lysine; Ornithine; Arsenite; Arsenate; Potassium; L-Proline; Methanol; Butyrate (n-C4:0); Calcium; Citrate; Magnesium; Mn2+; Co2+; Zinc; Succinate; Formate; Oxalate; CO2; P-Cresol; Cu2+; Cu+; O2; L-Glutamate; Decanoate (n-C10:0); Dodecanoate (n-C12:0); D-Lactate; Phosphoethanolamine KDO(2)-lipid (A); Hexadecanoate (n-C16:0); Hexadecenoate (n-C16:1); Octadecanoate (n-C18:0); Octadecenoate (n-C18:1); Tetradecanoate (n-C14:0); Ethanol; H2; Fe2+; Enterochelin; Fe-enterobactin; Formamide; D-Fructose; Fumarate; D-Gluconate; D-Glucuronate; Glycine betaine; Glycerol; 3-hydroxy tetradecanoate (n-C14:0); 4-Amino-4-deoxy-L-arabinose modified core oligosaccharide lipid A (G. metallireducens, variant 1); 4-Amino-4-deoxy-L-arabinose modified core oligosaccharide lipid B (G. metallireducens, variant 1); 4-Amino-4-deoxy-L-arabinose modified core oligosaccharide lipid A (G. metallireducens, variant 2); Guanine; Hydrogen sulfide; 4-Hydroxyphenylacetate; Hypoxanthine; Indole 3 acetaldehyde; L-Isoleucine; KDO(2)-lipid IV(A); KDO(2)-lipid IV(B); KDO(2)-lipid (A); KDO(2)-lipid (B); Two linked disacharide pentapeptide murein units (uncrosslinked, middle of chain); Two disacharide linked murein units, pentapeptide crosslinked tetrapeptide (A2pm->D-ala) (middle of chain); Three disacharide linked murein units (pentapeptide crosslinked tetrapeptide (A2pm->D-ala) tetrapeptide corsslinked tetrapeptide (A2pm->D-ala)) (middle of chain); Two disacharide linked murein units, tetrapeptide corsslinked tetrapeptide (A2pm->D-ala) (middle of chain); Three disacharide linked murein units (tetrapeptide crosslinked tetrapeptide (A2pm->D-ala) & tetrapeptide corsslinked tetrapeptide (A2pm->D-ala)) (middle of chain); Two linked disacharide pentapeptide and tetrapeptide murein units (uncrosslinked, middle of chain); Two linked disacharide tetrapeptide murein units (uncrosslinked, middle of chain); Two linked disacharide tetrapeptide and tripeptide murein units (uncrosslinked, middle of chain); Two linked disacharide pentapeptide and tripeptide murein units (uncrosslinked, middle of chain); Molybdate; Nitrite; Nitrate; Nitric oxide; Undecaprenyl diphosphate galactose-rhamnose-mannose-abequose-acetyl; Octanoate (n-C8:0); Phenylacetic acid; Propionate (n-C3:0); 1-Propanol; L-Prolinylglycine; O-Phospho-L-serine; Putrescine; Pyridoxamine; Pyridoxine; Pyruvate; Sulfate; Urate; L-Valine; Spermidine; Urea; D-Ribose; Salmochelin-S4; Shikimate; Sulfite; Sulfur; Thiamin; Trimethylamine; Trimethylamine N-oxide; Toluene; Trehalose; Thiosulfate; Tetradecenoate (n-C14:1); Uracil.

Boundary reactions, cytosol, leaves the system: 4-Hydroxy-benzyl alcohol; 5'-deoxyribose; Bis-molybdopterin guanine dinucleotide; Lipoate (protein bound); Siroheme.